Fatty acid biosynthesis in Pseudoruegeria aquimaris

Class: Lipid metabolism. Proteins placed by automatic annotation (unreviewed entries).

Member: beta-ketoacyl-[acyl-carrier-protein] synthase III (EC 2.3.1.180). Genes: fabH_1 (PSA7680_00201, A0A1Y5R9T7)
  malonyl-[ACP] + acetyl-CoA + H(+) = 3-oxobutanoyl-[ACP] + CO2 + CoA [RHEA:12080]
Member: 3-hydroxyacyl-[acyl-carrier-protein] dehydratase (EC 4.2.1.59). Genes: fabA (PSA7680_03397, A0A1Y5TL14)
  a (3R)-hydroxyacyl-[ACP] = a (2E)-enoyl-[ACP] + H2O [RHEA:13097]
Member: beta-ketoacyl-[acyl-carrier-protein] synthase I (EC 2.3.1.41); beta-ketoacyl-[acyl-carrier-protein] synthase II (EC 2.3.1.179). Genes: fabF_2 (PSA7680_00806, A0A1Y5RNZ5)
  a fatty acyl-[ACP] + malonyl-[ACP] + H(+) = a 3-oxoacyl-[ACP] + holo-[ACP] + CO2 [RHEA:22836]
  (9Z)-hexadecenoyl-[ACP] + malonyl-[ACP] + H(+) = 3-oxo-(11Z)-octadecenoyl-[ACP] + holo-[ACP] + CO2 [RHEA:55040]
Other members. Genes: accB (PSA7680_00337, A0A1Y5RDB0), acpP_2 (PSA7680_00805, A0A1Y5RQ14)
